Organism: Oryza punctata
Source: OpunctataCyc enzyme list, placed on PMN pathways by enzyme name (computationally predicted pathway/genome database)

Reaction steps:
1. D-ribulose 5-phosphate => aldehydo-D-arabinose 5-phosphate (EC 5.3.1.13)
   enzyme: D-arabinose 5-phosphate isomerase, encoded by OPUNC02G03710
2. aldehydo-D-arabinose 5-phosphate <=> D-arabinofuranose 5-phosphate (spontaneous)
3. D-arabinofuranose 5-phosphate + H2O + phosphoenolpyruvate => 3-deoxy-D-manno-octulosonate 8-phosphate + phosphate (EC 2.5.1.55)
   enzyme: 3-deoxy-D-manno-octulosonate 8-phosphate synthase, encoded by OPUNC12G05810
4. 3-deoxy-D-manno-octulosonate 8-phosphate + H2O => 3-deoxy-α-D-manno-2-octulosonate + phosphate (EC 3.1.3.45)
   no enzyme is linked to this step in the database
5. 3-deoxy-α-D-manno-2-octulosonate + CTP => CMP-3-deoxy-β-D-manno-octulosonate + diphosphate (EC 2.7.7.38)
   enzyme: 3-deoxy-manno-octulosonate cytidylyltransferase, encoded by OPUNC05G23280

Genes (3): OPUNC02G03710, OPUNC12G05810, OPUNC05G23280

Pathway name: CMP-3-deoxy-D-manno-octulosonate biosynthesis

Identifier: PWY-1269
Synonyms: CMP-Kdo biosynthesis I
Pathway class: CMP-3-deoxy-D-manno-octulosonate Biosynthesis
Linked pathways: CMP-3-deoxy-β-D-manno-octulosonate -> Kdo transfer to lipid IVA I
Evidence in the reference record: experimental

Summary (from the reference record of this pathway):
This pathway is almost identical to CMP-KDO biosynthesis II (from D-arabinose 5-phosphate), were it not for the first step (D-arabinose 5-phosphate ← D-ribulose 5-phosphate) which has not been shown to exist in plants yet. The existence of a potential arabinose 5-phosphate isomerase has however been postulated, and a gene sharing sequence homology with the E. coli gene (kdsD) encoding this enzyme has been brought forward [PMID 15070398].
